Pathway: Streptomycin biosynthesis - Thalassospira indica
KEGG pathway tii00521
Organism: Thalassospira indica (Prokaryotes > Bacteria > Alphaproteobacteria > Thalassospira)
The steps and any description are KEGG's general ones. This genome's genes are matched to them by orthology.
Class: Metabolism > Biosynthesis of other secondary metabolites

Streptomycin is an aminocyclitol-aminoglycoside antibiotic produced by Streptomyces griseus. Streptomycin consists of aminocyclitol (streptidine), 6-deoxyhexose (streptose), and N-methyl-L-glucosamine moieties, which are formed by independent biosynthetic pathways. All of the moieties are derived from D-glucose. The streptidine moiety is synthesized via myo-inositol, which is then oxidized at C-1 and transaminated to give scyllo-inosamine. After phosphorylation, the compound is transamidinated by arginine. The same procedure is repeated at the C-3 position. The streptose moiety is made from D-glucose via a dTDP-glucose pathway. The exact biosynthetic route for the N-methyl-L-glucosamine moiety is unknown, though the biosynthetic gene cluster have been proposed.

[dTDP-L-Rha biosynthesis, Glc-1P => dTDP-L-Rha (module M00793, complete in this genome)]
(1) D-Glucose 1-phosphate => dTDP-glucose. dTTP + D-Glucose 1-phosphate <=> Diphosphate + dTDP-glucose (R02328, EC 2.7.7.24). Catalysed by glucose-1-phosphate thymidylyltransferase: rfbA (DY252_15535).
(2) dTDP-glucose => dTDP-4-oxo-6-deoxy-D-glucose. dTDP-glucose <=> dTDP-4-oxo-6-deoxy-D-glucose + H2O (R06513, EC 4.2.1.46). Catalysed by dTDP-glucose 4,6-dehydratase: rfbB (DY252_15545).
(3) dTDP-4-oxo-6-deoxy-D-glucose <=> dTDP-4-dehydro-beta-L-rhamnose (R06514, EC 5.1.3.13). Catalysed by dTDP-4-dehydrorhamnose 3,5-epimerase: rfbC (DY252_00080), rfbC (DY252_15530), DY252_10835.
(4) dTDP-4-dehydro-beta-L-rhamnose => dTDP-L-rhamnose. dTDP-L-rhamnose + NADP+ <=> dTDP-4-dehydro-beta-L-rhamnose + NADPH + H+ (R02777, EC 1.1.1.133). Catalysed by dTDP-4-dehydrorhamnose reductase: DY252_04935, rfbD (DY252_15540).

[Further reactions]
1D-myo-Inositol 3-phosphate => myo-Inositol. 1D-myo-Inositol 3-phosphate + H2O <=> myo-Inositol + Orthophosphate (R01187, EC 3.1.3.25). Catalysed by myo-inositol-1(or 4)-monophosphatase: DY252_16670, DY252_09990.
myo-Inositol => 2,4,6/3,5-Pentahydroxycyclohexanone. myo-Inositol + NAD+ <=> 2,4,6/3,5-Pentahydroxycyclohexanone + NADH + H+ (R01183, EC 1.1.1.18). Catalysed by myo-inositol 2-dehydrogenase / D-chiro-inositol 1-dehydrogenase: iolG (DY252_06110).
D-Glucose => D-Glucose 6-phosphate. ATP + D-Glucose <=> ADP + D-Glucose 6-phosphate (R00299, EC 2.7.1.2). Catalysed by glucokinase: glk (DY252_08735).

[Compounds on the reference map, across all species]
D-Glucose; D-Glucose 6-phosphate; D-Glucose 1-phosphate; myo-Inositol; Streptomycin; dTDP-4-dehydro-beta-L-rhamnose; 2,4,6/3,5-Pentahydroxycyclohexanone; dTDP-glucose; Streptidine 6-phosphate; Streptomycin 6-phosphate; 1-Amino-1-deoxy-scyllo-inositol; Dihydrostreptomycin 6-phosphate; 1-Amino-1-deoxy-scyllo-inositol 4-phosphate; 1-Guanidino-1-deoxy-scyllo-inositol 4-phosphate; 1D-1-Guanidino-3-amino-1,3-dideoxy-scyllo-inositol; dTDP-L-rhamnose; dTDP-L-dihydrostreptose; 1D-myo-Inositol 3-phosphate; 1-Guanidino-1-deoxy-scyllo-inositol; 1D-1-Guanidino-1-deoxy-3-dehydro-scyllo-inositol; O-(1->4)-alpha-L-Dihydrostreptosyl-streptidine 6-phosphate; NDP-N-methyl-L-glucosamine; N1-Amidinostreptamine 6-phosphate; dTDP-4-oxo-6-deoxy-D-glucose

[Modules complete in this genome]
dTDP-L-Rha biosynthesis, Glc-1P => dTDP-L-Rha (M00793)

[Related pathways]
Polyketide sugar unit biosynthesis
